# Photosynthesis > photorespiration > hydroxypyruvate reductase activities > non-peroxisomal hydroxypyruvate reductase (HPR)

Organism: Oryza brachyantha
Source: MapMan bin assignment (PLAZA 5.0)

Genes assigned to this bin (5):
LOC102700398, LOC102701784, LOC102702065, OB0066G10010, OB01G18320

Identifier: 1.3.6.2
Parent bin: Photosynthesis > photorespiration > hydroxypyruvate reductase activities
